L-methionine biosynthesis via salvage pathway in Mycobacterium rhizamassiliense

Class: Amino-acid biosynthesis. Proteins placed by automatic annotation (unreviewed entries).

Sub-pathway: S-methyl-5-thio-alpha-D-ribose 1-phosphate from S-methyl-5'-thioadenosine (phosphorylase route)
Step 1 of 1: S-methyl-5'-thioadenosine phosphorylase (EC 2.4.2.28). Genes: mtnP (MRAB57_799, A0A2U3NNA8)
  S-methyl-5'-thioadenosine + phosphate = 5-(methylsulfanyl)-alpha-D-ribose 1-phosphate + adenine [RHEA:11852]
